Ubiquinone and other terpenoid-quinone biosynthesis in Photobacterium phosphoreum
Subsystem of Photobacterium_phosphoreum_S22_bc18_testmultiplegenomes (TheMEMOLab/SalmonMicrobialGenomeAtlas_SMGA), a genome-scale metabolic model of Photobacterium phosphoreum. It holds 22 reactions and 15 genes.

1. oxidoreductase
   2-Octaprenyl-3-methyl-6-methoxy-1,4-benzoquinone + NADPH + O2 -> H2O + NADP+ + 2-Octaprenyl-3-methyl-5-hydroxy-6-methoxy-1,4-benzoquinone  (cytosol)
   Genes: Photobacterium_phosphoreum_S22_bc18__testmultiplegenomes.RAST.CDS.1937

2. 3-demethylubiquinone-9 3-o-methyltransferase
   S-Adenosyl-L-methionine + 2-Octaprenyl-3-methyl-5-hydroxy-6-methoxy-1,4-benzoquinone <-> S-Adenosyl-L-homocysteine + Ubiquinone-8  (cytosol)
   Genes: Photobacterium_phosphoreum_S22_bc18__testmultiplegenomes.RAST.CDS.575 or Photobacterium_phosphoreum_S22_bc18__testmultiplegenomes.RAST.CDS.575

3. Chorismate pyruvate lyase, EC 4.1.3.40
   chorismate -> 4-hydroxybenzoate + Pyruvate  (cytosol)
   Genes: Photobacterium_phosphoreum_S22_bc18__testmultiplegenomes.RAST.CDS.2483

4. Hydroxybenzoate octaprenyltransferase, EC 2.5.1.39
   4-hydroxybenzoate + all-trans-Octaprenyl diphosphate -> 3-Octaprenyl-4-hydroxybenzoate + Diphosphate  (cytosol)
   Genes: Photobacterium_phosphoreum_S22_bc18__testmultiplegenomes.RAST.CDS.2482

5. Octaprenyl-hydroxybenzoate decarboxylase, EC 4.1.1.98
   3-Octaprenyl-4-hydroxybenzoate + H+ -> 2-Octaprenylphenol + CO2  (cytosol)
   Genes: Photobacterium_phosphoreum_S22_bc18__testmultiplegenomes.RAST.CDS.2536

6. R04987
   2-Octaprenylphenol + H+ + NADPH + O2 -> 2-Octaprenyl-6-hydroxyphenol + H2O + NADP+  (cytosol)
   Genes: Photobacterium_phosphoreum_S22_bc18__testmultiplegenomes.RAST.CDS.2130

7. 2-octaprenyl-6-hydroxyphenol methylase, EC 2.1.1.222
   2-Octaprenyl-6-hydroxyphenol + S-Adenosyl-L-methionine -> 2-Octaprenyl-6-methoxyphenol + S-Adenosyl-L-homocysteine + H+  (cytosol)
   Genes: Photobacterium_phosphoreum_S22_bc18__testmultiplegenomes.RAST.CDS.575 or Photobacterium_phosphoreum_S22_bc18__testmultiplegenomes.RAST.CDS.575

8. 2-octaprenyl-6-methoxyphenol hydroxylase (anaerobic)
   2-Octaprenyl-6-methoxyphenol + 2 ATP + 3 H2O + NAD+ -> 2-Octaprenyl-6-methoxy-1,4-benzoquinol + 2 ADP + 3 H+ + NADH + 2 phosphate  (cytosol)

9. 2-Octaprenyl-6-methoxy-benzoquinol methylase, EC 2.1.1.201
   2-Octaprenyl-6-methoxy-1,4-benzoquinol + S-Adenosyl-L-methionine -> 2-Octaprenyl-3-methyl-6-methoxy- 1,4-benzoquinol + S-Adenosyl-L-homocysteine + H+  (cytosol)
   Genes: Photobacterium_phosphoreum_S22_bc18__testmultiplegenomes.RAST.CDS.2656

10. 2-Octaprenyl-3-methyl-6-methoxy-1,4-benzoquinol hydroxylase (anaerobic)
   2-Octaprenyl-3-methyl-6-methoxy- 1,4-benzoquinol + 2 ATP + 3 H2O + NAD+ -> 2-Octaprenyl-3-methyl-5-hydroxy-6-methoxy-1,4-benzoquinol + 2 ADP + 3 H+ + NADH + 2 phosphate  (cytosol)

11. 3-Dimethylubiquinonol 3-methyltransferase, EC 2.1.1.64
   2-Octaprenyl-3-methyl-5-hydroxy-6-methoxy-1,4-benzoquinol + S-Adenosyl-L-methionine -> S-Adenosyl-L-homocysteine + H+ + Ubiquinol-8  (cytosol)
   Genes: Photobacterium_phosphoreum_S22_bc18__testmultiplegenomes.RAST.CDS.575

12. rxn03396
   2-Octaprenyl-6-methoxyphenol + NADPH + O2 -> 2-Octaprenyl-6-methoxy-1,4-benzoquinone + H2O + H+ + NADP+  (cytosol)
   Genes: Photobacterium_phosphoreum_S22_bc18__testmultiplegenomes.RAST.CDS.2131

13. 2-Octaprenylphenol hydroxylase (anaerobic)
   2-Octaprenylphenol + 2 ATP + 3 H2O + NAD+ -> 2-Octaprenyl-6-hydroxyphenol + 2 ADP + 3 H+ + NADH + 2 phosphate  (cytosol)

14. isochorismate synthase, EC 5.4.4.2
   chorismate <-> Isochorismate  (cytosol)
   Genes: Photobacterium_phosphoreum_S22_bc18__testmultiplegenomes.RAST.CDS.1768 or Photobacterium_phosphoreum_S22_bc18__testmultiplegenomes.RAST.CDS.1768

15. 2-succinyl-5-enolpyruvyl-6-hydroxy-3-cyclohexene-1-carboxylic-acid synthase
   2-Oxoglutarate + H+ + Isochorismate -> 2-Succinyl-5-enolpyruvyl-6-hydroxy-3-cyclohexene-1-carboxylate + CO2  (cytosol)
   Genes: Photobacterium_phosphoreum_S22_bc18__testmultiplegenomes.RAST.CDS.1767

16. 2-succinyl-6-hydroxy-2,4-cyclohexadiene-1-carboxylate synthase, EC 4.2.99.20
   2-Succinyl-5-enolpyruvyl-6-hydroxy-3-cyclohexene-1-carboxylate -> 2-Succinyl-6-hydroxy-2,4-cyclohexadiene-1-carboxylate + Pyruvate  (cytosol)
   Genes: Photobacterium_phosphoreum_S22_bc18__testmultiplegenomes.RAST.CDS.1766

17. O-succinylbenzoate-CoA synthase, EC 4.2.1.113
   2-Succinyl-6-hydroxy-2,4-cyclohexadiene-1-carboxylate -> H2O + o-Succinylbenzoate  (cytosol)
   Genes: Photobacterium_phosphoreum_S22_bc18__testmultiplegenomes.RAST.CDS.1765

18. o-succinylbenzoate-CoA ligase, EC 6.2.1.26
   ATP + CoA + o-Succinylbenzoate -> AMP + Diphosphate + O-Succinylbenzoyl-CoA  (cytosol)
   Genes: Photobacterium_phosphoreum_S22_bc18__testmultiplegenomes.RAST.CDS.1764

19. 1,4-dihydroxy-2-naphthoyl-CoA synthase
   H+ + O-Succinylbenzoyl-CoA -> 1,4-Dihydroxy-2-naphthoyl-CoA + H2O  (cytosol)
   Genes: Photobacterium_phosphoreum_S22_bc18__testmultiplegenomes.RAST.CDS.970

20. naphthoate synthase, EC 4.1.3.36
   O-Succinylbenzoyl-CoA -> CoA + 1,4-Dihydroxy-2-naphthoate  (cytosol)
   Genes: Photobacterium_phosphoreum_S22_bc18__testmultiplegenomes.RAST.CDS.970

21. 1,4-dihydroxy-2-naphthoate octaprenyltransferase, EC 2.5.1.74
   1,4-Dihydroxy-2-naphthoate + H+ + all-trans-Octaprenyl diphosphate -> 2-Demethylmenaquinol 8 + CO2 + Diphosphate  (cytosol)
   Genes: Photobacterium_phosphoreum_S22_bc18__testmultiplegenomes.RAST.CDS.2396

22. S-adenosylmethione:2-demthylmenaquinole methyltransferase (menaquinone 8), EC 2.1.1.163
   2-Demethylmenaquinol 8 + S-Adenosyl-L-methionine -> S-Adenosyl-L-homocysteine + H+ + Menaquinol 8  (cytosol)
   Genes: Photobacterium_phosphoreum_S22_bc18__testmultiplegenomes.RAST.CDS.2656

Genes: Photobacterium_phosphoreum_S22_bc18__testmultiplegenomes.RAST.CDS.1937, Photobacterium_phosphoreum_S22_bc18__testmultiplegenomes.RAST.CDS.2656, Photobacterium_phosphoreum_S22_bc18__testmultiplegenomes.RAST.CDS.2483, Photobacterium_phosphoreum_S22_bc18__testmultiplegenomes.RAST.CDS.2396, Photobacterium_phosphoreum_S22_bc18__testmultiplegenomes.RAST.CDS.970, Photobacterium_phosphoreum_S22_bc18__testmultiplegenomes.RAST.CDS.575, Photobacterium_phosphoreum_S22_bc18__testmultiplegenomes.RAST.CDS.2482, Photobacterium_phosphoreum_S22_bc18__testmultiplegenomes.RAST.CDS.1768, Photobacterium_phosphoreum_S22_bc18__testmultiplegenomes.RAST.CDS.2130, Photobacterium_phosphoreum_S22_bc18__testmultiplegenomes.RAST.CDS.2536, Photobacterium_phosphoreum_S22_bc18__testmultiplegenomes.RAST.CDS.2131, Photobacterium_phosphoreum_S22_bc18__testmultiplegenomes.RAST.CDS.1767, Photobacterium_phosphoreum_S22_bc18__testmultiplegenomes.RAST.CDS.1766, Photobacterium_phosphoreum_S22_bc18__testmultiplegenomes.RAST.CDS.1764, Photobacterium_phosphoreum_S22_bc18__testmultiplegenomes.RAST.CDS.1765